MapMan bin: Protein translocation > peroxisome > PEX19 insertion system > chaperone component PEX19
Species: Calamus simplicifolius
Database: MapMan bin assignment (PLAZA 5.0)
Identifier: 23.4.2.1
Parent bin: Protein translocation > peroxisome > PEX19 insertion system

Genes assigned to this bin (2):
- CALSI_Maker00020272
- CALSI_Maker00026399
